Pathway: Mismatch repair - Thiothrix subterranea
KEGG pathway tsb03430
Organism: Thiothrix subterranea (Prokaryotes > Bacteria > other Gammaproteobacteria > Thiothrix)
Derived from the reference map by orthology, which does not show that the pathway is active here.
Class: Genetic Information Processing > Replication and repair

DNA mismatch repair (MMR) is a highly conserved biological pathway that plays a key role in maintaining genomic stability. MMR corrects DNA mismatches generated during DNA replication, thereby preventing mutations from becoming permanent in dividing cells. MMR also suppresses homologous recombination and was recently shown to play a role in DNA damage signaling. Defects in MMR are associated with genome-wide instability, predisposition to certain types of cancer including HNPCC, resistance to certain chemotherapeutic agents, and abnormalities in meiosis and sterility in mammalian systems. The Escherichia coli MMR pathway has been extensively studied and is well characterized. In E. coli, the mismatch-activated MutS-MutL-ATP complex licenses MutH to incise the nearest unmethylated GATC sequence. UvrD and an exonuclease generate a gap. This gap is filled by pol III and DNA ligase. The GATC sites are then methylated by Dam. Several human MMR proteins have been identified based on their homology to E. coli MMR proteins. These include human homologs of MutS and MutL. Although E. coli MutS and MutL proteins are homodimers, human MutS and MutL homologs are heterodimers. The role of hemimethylated dGATC sites as a signal for strand discrimination is not conserved from E. coli to human. Human MMR is presumed to be nick-directed in vivo, and is thought to discriminate daughter and template strands using a strand-specific nick.

## Genes
- mutS (HMY34_16570): DNA mismatch repair protein MutS [K03555]
- mutL (HMY34_13535): DNA mismatch repair endonuclease MutL [K03572]
- uvrD (HMY34_11450): DNA helicase II [K03657; EC 5.6.2.4]
- HMY34_00425: exodeoxyribonuclease VII large subunit [K03601; EC 3.1.11.6]
- HMY34_06505: exodeoxyribonuclease VII small subunit [K03602; EC 3.1.11.6]
- ssb (HMY34_02190): single-stranded DNA-binding protein [K03111]
- dnaE (HMY34_16065): DNA polymerase III subunit alpha [K02337; EC 2.7.7.7]
- HMY34_09950: DNA polymerase III subunit beta [K02338; EC 2.7.7.7]
- dnaX (HMY34_03975): DNA polymerase III subunit gamma/tau [K02343; EC 2.7.7.7]
- holA (HMY34_19200): DNA polymerase III subunit delta [K02340; EC 2.7.7.7]
- holB (HMY34_19690): DNA polymerase III subunit delta' [K02341; EC 2.7.7.7]
- dnaQ (HMY34_05755): DNA polymerase III subunit epsilon [K02342; EC 2.7.7.7]
- HMY34_10650: DNA polymerase III subunit epsilon [K02342; EC 2.7.7.7]
- HMY34_00505: DNA polymerase III subunit chi [K02339; EC 2.7.7.7]
- ligA (HMY34_16400): NAD-dependent DNA ligase LigA [K01972; EC 6.5.1.2]
- HMY34_13875: Dam family site-specific DNA-(adenine-N6)-methyltransferase [K06223; EC 2.1.1.72]
